Organism: Ceratophyllum demersum
Source: MapMan bin assignment (PLAZA 5.0)

Genes assigned to this bin (2):
- CDE08G1473
- CDE06G1598

MapMan bin: Protein homeostasis > ubiquitin-proteasome system > ubiquitin-fold protein conjugation > UFM conjugation > ubiquitin-fold protein (UFM)
Identifier: 19.2.2.6.1
Parent bin: Protein homeostasis > ubiquitin-proteasome system > ubiquitin-fold protein conjugation > UFM conjugation
